Regulon: MDP0000828573 targets (part 2 of 3)
Species: Malus domestica
Database: PlantRegMap
Method: promoter scan with the factor's binding motif, no further support

Genes with the motif in their promoter, continued:
MDP0000217486, MDP0000217497, MDP0000217510, MDP0000217517, MDP0000217619, MDP0000217637, MDP0000217739, MDP0000217773, MDP0000217829, MDP0000217837, MDP0000217850, MDP0000217855, MDP0000217948, MDP0000217952, MDP0000217985, MDP0000218097, MDP0000218136, MDP0000218166, MDP0000218297, MDP0000218305, MDP0000218438, MDP0000218504, MDP0000218530, MDP0000218600, MDP0000218627,
MDP0000218648, MDP0000218687, MDP0000218723, MDP0000218868, MDP0000218960, MDP0000218980, MDP0000218986, MDP0000219014, MDP0000219037, MDP0000219041, MDP0000219146, MDP0000219220, MDP0000219269, MDP0000219279, MDP0000219364, MDP0000219434, MDP0000219449, MDP0000219528, MDP0000219569, MDP0000219577, MDP0000219774, MDP0000219778, MDP0000219841, MDP0000219849, MDP0000219925,
MDP0000220179, MDP0000220197, MDP0000220226, MDP0000220270, MDP0000220484, MDP0000220519, MDP0000220675, MDP0000220692, MDP0000220708, MDP0000220790, MDP0000220926, MDP0000220977, MDP0000221102, MDP0000221133, MDP0000221160, MDP0000221210, MDP0000221246, MDP0000221319, MDP0000221335, MDP0000221379, MDP0000221463, MDP0000221502, MDP0000221702, MDP0000221766, MDP0000221796,
MDP0000221801, MDP0000221871, MDP0000221924, MDP0000221929, MDP0000221961, MDP0000222043, MDP0000222057, MDP0000222173, MDP0000222224, MDP0000222377, MDP0000222474, MDP0000222539, MDP0000222562, MDP0000222590, MDP0000222760, MDP0000222929, MDP0000222975, MDP0000223003, MDP0000223040, MDP0000223082, MDP0000223147, MDP0000223177, MDP0000223371, MDP0000223511, MDP0000223639,
MDP0000223669, MDP0000223726, MDP0000223749, MDP0000223822, MDP0000223828, MDP0000223831, MDP0000223843, MDP0000224040, MDP0000224103, MDP0000224106, MDP0000224114, MDP0000224150, MDP0000224156, MDP0000224222, MDP0000224242, MDP0000224255, MDP0000224544, MDP0000224566, MDP0000224603, MDP0000224606, MDP0000224653, MDP0000224698, MDP0000224706, MDP0000224792, MDP0000224847,
MDP0000224930, MDP0000224931, MDP0000225072, MDP0000225215, MDP0000225357, MDP0000225406, MDP0000225446, MDP0000225502, MDP0000225540, MDP0000225544, MDP0000225569, MDP0000225620, MDP0000225683, MDP0000225751, MDP0000225942, MDP0000225975, MDP0000225980, MDP0000226062, MDP0000226082, MDP0000226161, MDP0000226181, MDP0000226188, MDP0000226252, MDP0000226279, MDP0000226467,
MDP0000226530, MDP0000226651, MDP0000226697, MDP0000226799, MDP0000226879, MDP0000226894, MDP0000227076, MDP0000227095, MDP0000227260, MDP0000227405, MDP0000227503, MDP0000227504, MDP0000227588, MDP0000227694, MDP0000227818, MDP0000227882, MDP0000227955, MDP0000228102, MDP0000228138, MDP0000228257, MDP0000228264, MDP0000228282, MDP0000228367, MDP0000228398, MDP0000228545,
MDP0000228595, MDP0000228815, MDP0000228855, MDP0000228862, MDP0000228914, MDP0000229031, MDP0000229034, MDP0000229159, MDP0000229313, MDP0000229527, MDP0000229529, MDP0000229543, MDP0000229754, MDP0000229760, MDP0000229768, MDP0000229861, MDP0000229869, MDP0000229894, MDP0000230260, MDP0000230308, MDP0000230402, MDP0000230425, MDP0000230482, MDP0000230529, MDP0000230564,
MDP0000230588, MDP0000230600, MDP0000230606, MDP0000230797, MDP0000230910, MDP0000230913, MDP0000230915, MDP0000230980, MDP0000231084, MDP0000231156, MDP0000231266, MDP0000231304, MDP0000231391, MDP0000231430, MDP0000231437, MDP0000231478, MDP0000231490, MDP0000231499, MDP0000231505, MDP0000231597, MDP0000231646, MDP0000231656, MDP0000231668, MDP0000231698, MDP0000231718,
MDP0000231789, MDP0000231796, MDP0000231818, MDP0000231821, MDP0000231830, MDP0000231962, MDP0000232165, MDP0000232169, MDP0000232174, MDP0000232181, MDP0000232309, MDP0000232341, MDP0000232380, MDP0000232454, MDP0000232514, MDP0000232655, MDP0000232717, MDP0000232736, MDP0000232756, MDP0000232803, MDP0000232855, MDP0000232884, MDP0000232897, MDP0000232908, MDP0000232910,
MDP0000232955, MDP0000233098, MDP0000233131, MDP0000233141, MDP0000233166, MDP0000233214, MDP0000233229, MDP0000233239, MDP0000233277, MDP0000233323, MDP0000233389, MDP0000233559, MDP0000233630, MDP0000233649, MDP0000233713, MDP0000233761, MDP0000233869, MDP0000233889, MDP0000233952, MDP0000234078, MDP0000234147, MDP0000234152, MDP0000234164, MDP0000234244, MDP0000234267,
MDP0000234271, MDP0000234291, MDP0000234409, MDP0000234480, MDP0000234509, MDP0000234557, MDP0000234561, MDP0000234754, MDP0000234756, MDP0000234877, MDP0000234882, MDP0000234889, MDP0000234913, MDP0000234929, MDP0000234949, MDP0000234957, MDP0000235029, MDP0000235045, MDP0000235206, MDP0000235350, MDP0000235407, MDP0000235408, MDP0000235558, MDP0000235604, MDP0000235611,
MDP0000235992, MDP0000236311, MDP0000236483, MDP0000236595, MDP0000236720, MDP0000236898, MDP0000237117, MDP0000237124, MDP0000237293, MDP0000237393, MDP0000237395, MDP0000237441, MDP0000237464, MDP0000237467, MDP0000237637, MDP0000237821, MDP0000237828, MDP0000238119, MDP0000238184, MDP0000238252, MDP0000238266, MDP0000238281, MDP0000238357, MDP0000238430, MDP0000238444,
MDP0000238548, MDP0000238581, MDP0000238663, MDP0000238675, MDP0000238702, MDP0000238832, MDP0000238833, MDP0000238889, MDP0000238908, MDP0000238910, MDP0000238941, MDP0000238968, MDP0000238994, MDP0000239029, MDP0000239059, MDP0000239118, MDP0000239170, MDP0000239325, MDP0000239330, MDP0000239407, MDP0000239443, MDP0000239503, MDP0000239522, MDP0000239581, MDP0000239614,
MDP0000239701, MDP0000239727, MDP0000239810, MDP0000239951, MDP0000240001, MDP0000240092, MDP0000240101, MDP0000240611, MDP0000240673, MDP0000240723, MDP0000241032, MDP0000241046, MDP0000241126, MDP0000241227, MDP0000241307, MDP0000241347, MDP0000241444, MDP0000241486, MDP0000242008, MDP0000242255, MDP0000242322, MDP0000242402, MDP0000242420, MDP0000242509, MDP0000242553,
MDP0000242554, MDP0000242611, MDP0000242855, MDP0000242968, MDP0000243005, MDP0000243069, MDP0000243126, MDP0000243138, MDP0000243227, MDP0000243232, MDP0000243236, MDP0000243237, MDP0000243374, MDP0000243428, MDP0000243523, MDP0000243551, MDP0000243559, MDP0000243603, MDP0000243645, MDP0000243651, MDP0000243798, MDP0000243912, MDP0000243958, MDP0000244028, MDP0000244067,
MDP0000244116, MDP0000244238, MDP0000244413, MDP0000244543, MDP0000244589, MDP0000244610, MDP0000244711, MDP0000244806, MDP0000244872, MDP0000244902, MDP0000244941, MDP0000245056, MDP0000245153, MDP0000245173, MDP0000245215, MDP0000245253, MDP0000245314, MDP0000245319, MDP0000245389, MDP0000245483, MDP0000245610, MDP0000245646, MDP0000245740, MDP0000245809, MDP0000245999,
MDP0000246046, MDP0000246151, MDP0000246183, MDP0000246297, MDP0000246343, MDP0000246689, MDP0000246887, MDP0000246935, MDP0000246967, MDP0000247006, MDP0000247014, MDP0000247019, MDP0000247022, MDP0000247130, MDP0000247157, MDP0000247249, MDP0000247324, MDP0000247333, MDP0000247474, MDP0000247494, MDP0000247505, MDP0000247514, MDP0000247627, MDP0000247652, MDP0000247661,
MDP0000247704, MDP0000247715, MDP0000247725, MDP0000247747, MDP0000247769, MDP0000247926, MDP0000248043, MDP0000248094, MDP0000248100, MDP0000248112, MDP0000248159, MDP0000248319, MDP0000248362, MDP0000248422, MDP0000248767, MDP0000248863, MDP0000248951, MDP0000249156, MDP0000249225, MDP0000249248, MDP0000249284, MDP0000249325, MDP0000249335, MDP0000249348, MDP0000249368,
MDP0000249384, MDP0000249539, MDP0000249561, MDP0000249607, MDP0000249632, MDP0000249728, MDP0000249796, MDP0000249861, MDP0000249917, MDP0000249996, MDP0000250047, MDP0000250138, MDP0000250515, MDP0000250557, MDP0000250639, MDP0000250657, MDP0000250856, MDP0000250901, MDP0000250951, MDP0000251090, MDP0000251215, MDP0000251234, MDP0000251278, MDP0000251330, MDP0000251343,
MDP0000251357, MDP0000251424, MDP0000251432, MDP0000251498, MDP0000251514, MDP0000251546, MDP0000251643, MDP0000251701, MDP0000251781, MDP0000251858, MDP0000251955, MDP0000252019, MDP0000252022, MDP0000252070, MDP0000252136, MDP0000252183, MDP0000252256, MDP0000252378, MDP0000252389, MDP0000252440, MDP0000252446, MDP0000252488, MDP0000252533, MDP0000252552, MDP0000252595,
MDP0000252607, MDP0000252619, MDP0000252634, MDP0000252652, MDP0000252802, MDP0000252895, MDP0000252903, MDP0000252922, MDP0000252927, MDP0000252943, MDP0000253074, MDP0000253085, MDP0000253152, MDP0000253332, MDP0000253339, MDP0000253341, MDP0000253463, MDP0000253499, MDP0000253547, MDP0000253567, MDP0000253632, MDP0000253714, MDP0000253721, MDP0000253858, MDP0000253953,
MDP0000253984, MDP0000253997, MDP0000254142, MDP0000254143, MDP0000254182, MDP0000254277, MDP0000254335, MDP0000254384, MDP0000254432, MDP0000254533, MDP0000254568, MDP0000254608, MDP0000254793, MDP0000254795, MDP0000254826, MDP0000254847, MDP0000254924, MDP0000254936, MDP0000255099, MDP0000255154, MDP0000255157, MDP0000255275, MDP0000255295, MDP0000255401, MDP0000255407,
MDP0000255408, MDP0000255472, MDP0000255570, MDP0000255711, MDP0000255770, MDP0000255817, MDP0000255882, MDP0000256020, MDP0000256021, MDP0000256038, MDP0000256089, MDP0000256115, MDP0000256194, MDP0000256199, MDP0000256443, MDP0000256535, MDP0000256631, MDP0000256835, MDP0000256892, MDP0000256917, MDP0000256921, MDP0000256998, MDP0000257006, MDP0000257008, MDP0000257107,
MDP0000257129, MDP0000257147, MDP0000257151, MDP0000257184, MDP0000257309, MDP0000257358, MDP0000257361, MDP0000257501, MDP0000257509, MDP0000257591, MDP0000257671, MDP0000257673, MDP0000257685, MDP0000257707, MDP0000257785, MDP0000257790, MDP0000258063, MDP0000258116, MDP0000258335, MDP0000258367, MDP0000258428, MDP0000258463, MDP0000258495, MDP0000258592, MDP0000258801,
MDP0000258920, MDP0000258933, MDP0000258953, MDP0000258983, MDP0000259139, MDP0000259265, MDP0000259296, MDP0000259328, MDP0000259556, MDP0000259584, MDP0000259586, MDP0000259631, MDP0000259655, MDP0000259687, MDP0000259712, MDP0000259786, MDP0000260135, MDP0000260154, MDP0000260326, MDP0000260389, MDP0000260423, MDP0000260456, MDP0000260655, MDP0000260772, MDP0000260784,
MDP0000260800, MDP0000260839, MDP0000260864, MDP0000261000, MDP0000261082, MDP0000261121, MDP0000261128, MDP0000261131, MDP0000261239, MDP0000261275, MDP0000261286, MDP0000261293, MDP0000261306, MDP0000261428, MDP0000261492, MDP0000261512, MDP0000261515, MDP0000261610, MDP0000261668, MDP0000261749, MDP0000261758, MDP0000261893, MDP0000261904, MDP0000261960, MDP0000261992,
MDP0000262020, MDP0000262381, MDP0000262498, MDP0000262526, MDP0000262534, MDP0000262607, MDP0000262620, MDP0000262669, MDP0000262685, MDP0000262687, MDP0000262736, MDP0000262749, MDP0000262882, MDP0000262883, MDP0000263035, MDP0000263068, MDP0000263292, MDP0000263328, MDP0000263460, MDP0000263468, MDP0000263530, MDP0000263600, MDP0000263618, MDP0000263680, MDP0000263725,
MDP0000263748, MDP0000263821, MDP0000263844, MDP0000263882, MDP0000263921, MDP0000264051, MDP0000264141, MDP0000264164, MDP0000264244, MDP0000264307, MDP0000264349, MDP0000264469, MDP0000264476, MDP0000264587, MDP0000264722, MDP0000264731, MDP0000264763, MDP0000264823, MDP0000264824, MDP0000264843, MDP0000264893, MDP0000264902, MDP0000264950, MDP0000265091, MDP0000265200,
MDP0000265214, MDP0000265231, MDP0000265310, MDP0000265328, MDP0000265398, MDP0000265408, MDP0000265416, MDP0000265452, MDP0000265616, MDP0000265671, MDP0000265699, MDP0000265727, MDP0000265729, MDP0000265733, MDP0000265745, MDP0000265760, MDP0000265810, MDP0000265875, MDP0000266081, MDP0000266132, MDP0000266288, MDP0000266433, MDP0000266571, MDP0000266591, MDP0000266605,
MDP0000266617, MDP0000266629, MDP0000266650, MDP0000266680, MDP0000266795, MDP0000266800, MDP0000266895, MDP0000266919, MDP0000266980, MDP0000267129, MDP0000267331, MDP0000267411, MDP0000267421, MDP0000267561, MDP0000267609, MDP0000267622, MDP0000267641, MDP0000267664, MDP0000267905, MDP0000268045, MDP0000268148, MDP0000268271, MDP0000268323, MDP0000268493, MDP0000268567,
MDP0000268637, MDP0000268660, MDP0000268869, MDP0000268941, MDP0000268967, MDP0000268987, MDP0000269031, MDP0000269081, MDP0000269105, MDP0000269111, MDP0000269268, MDP0000269293, MDP0000269310, MDP0000269467, MDP0000269578, MDP0000269604, MDP0000269846, MDP0000269872, MDP0000269923, MDP0000269977, MDP0000270091, MDP0000270108, MDP0000270126, MDP0000270132, MDP0000270189,
MDP0000270336, MDP0000270399, MDP0000270459, MDP0000270504, MDP0000270526, MDP0000270759, MDP0000270835, MDP0000270855, MDP0000270937, MDP0000270939, MDP0000270966, MDP0000270993, MDP0000271021, MDP0000271089, MDP0000271126, MDP0000271142, MDP0000271200, MDP0000271232, MDP0000271293, MDP0000271349, MDP0000271770, MDP0000271838, MDP0000271872, MDP0000271874, MDP0000271968,
MDP0000272417, MDP0000272600, MDP0000272650, MDP0000272685, MDP0000272783, MDP0000272901, MDP0000272937, MDP0000272976, MDP0000272983, MDP0000273024, MDP0000273079, MDP0000273121, MDP0000273157, MDP0000273159, MDP0000273171, MDP0000273365, MDP0000273495, MDP0000273593, MDP0000273596, MDP0000273608, MDP0000273720, MDP0000273752, MDP0000274002, MDP0000274018, MDP0000274084,
MDP0000274298, MDP0000274376, MDP0000274485, MDP0000274500, MDP0000274522, MDP0000274556, MDP0000274774, MDP0000274883, MDP0000275061, MDP0000275079, MDP0000275150, MDP0000275162, MDP0000275168, MDP0000275252, MDP0000275365, MDP0000275417, MDP0000275424, MDP0000275507, MDP0000275553, MDP0000275660, MDP0000275804, MDP0000275811, MDP0000275840, MDP0000275844, MDP0000275919,
MDP0000276030, MDP0000276133, MDP0000276241, MDP0000276257, MDP0000276272, MDP0000276278, MDP0000276353, MDP0000276483, MDP0000276506, MDP0000276578, MDP0000276625, MDP0000276629, MDP0000276749, MDP0000276753, MDP0000276811, MDP0000276893, MDP0000276900, MDP0000276963, MDP0000276970, MDP0000276976, MDP0000277088, MDP0000277092, MDP0000277097, MDP0000277122, MDP0000277129,
MDP0000277678, MDP0000277804, MDP0000278095, MDP0000278274, MDP0000278293, MDP0000278497, MDP0000278621, MDP0000278697, MDP0000279048, MDP0000279055, MDP0000279113, MDP0000279204, MDP0000279332, MDP0000279392, MDP0000279489, MDP0000279515, MDP0000279528, MDP0000279568, MDP0000279573, MDP0000279600, MDP0000279644, MDP0000279645, MDP0000279713, MDP0000279746, MDP0000279776,
MDP0000279824, MDP0000280059, MDP0000280081, MDP0000280142, MDP0000280145, MDP0000280551, MDP0000280673, MDP0000280817, MDP0000280877, MDP0000280908, MDP0000280971, MDP0000281004, MDP0000281013, MDP0000281098, MDP0000281156, MDP0000281173, MDP0000281268, MDP0000281425, MDP0000281490, MDP0000281540, MDP0000281545, MDP0000281618, MDP0000281627, MDP0000281784, MDP0000281873,
MDP0000281888, MDP0000282006, MDP0000282102, MDP0000282113, MDP0000282143, MDP0000282166, MDP0000282232, MDP0000282278, MDP0000282341, MDP0000282390, MDP0000282409, MDP0000282414, MDP0000282492, MDP0000282546, MDP0000282743, MDP0000282752, MDP0000282760, MDP0000282827, MDP0000282828, MDP0000283032, MDP0000283081, MDP0000283088, MDP0000283091, MDP0000283282, MDP0000283548,
MDP0000283755, MDP0000283784, MDP0000283858, MDP0000283910, MDP0000283911, MDP0000284035, MDP0000284090, MDP0000284145, MDP0000284256, MDP0000284260, MDP0000284310, MDP0000284454, MDP0000284574, MDP0000284618, MDP0000284706, MDP0000284744, MDP0000284776, MDP0000284808, MDP0000284882, MDP0000284954, MDP0000284965, MDP0000285225, MDP0000285400, MDP0000285559, MDP0000285570,
MDP0000285587, MDP0000285599, MDP0000285734, MDP0000285806, MDP0000285931, MDP0000285941, MDP0000285944, MDP0000286205, MDP0000286238, MDP0000286242, MDP0000286359, MDP0000286391, MDP0000286457, MDP0000286471, MDP0000286544, MDP0000286555, MDP0000286672, MDP0000286692, MDP0000286786, MDP0000286803, MDP0000286843, MDP0000286949, MDP0000286955, MDP0000286971, MDP0000286974,
MDP0000287142, MDP0000287209, MDP0000287232, MDP0000287433, MDP0000287475, MDP0000287503, MDP0000287585, MDP0000287628, MDP0000287771, MDP0000287808, MDP0000287857, MDP0000287923, MDP0000288212, MDP0000288274, MDP0000288393, MDP0000288445, MDP0000288446, MDP0000288579, MDP0000288583, MDP0000288584, MDP0000288587, MDP0000288596, MDP0000288621, MDP0000288646, MDP0000288891,
MDP0000289018, MDP0000289100, MDP0000289351, MDP0000289353, MDP0000289383, MDP0000289416, MDP0000289545, MDP0000289649, MDP0000289668, MDP0000289671, MDP0000289694, MDP0000289750, MDP0000289945, MDP0000289969, MDP0000289978, MDP0000290156, MDP0000290295, MDP0000290422, MDP0000290481, MDP0000290630, MDP0000290997, MDP0000291093, MDP0000291148, MDP0000291205, MDP0000291239,
MDP0000291259, MDP0000291461, MDP0000291545, MDP0000291588, MDP0000291592, MDP0000291622, MDP0000291647, MDP0000291734, MDP0000291743, MDP0000291818, MDP0000291831, MDP0000291845, MDP0000291899, MDP0000292237, MDP0000292277, MDP0000292343, MDP0000292455, MDP0000292484, MDP0000292576, MDP0000292579, MDP0000292695, MDP0000292823, MDP0000293008, MDP0000293059, MDP0000293071,
MDP0000293134, MDP0000293207, MDP0000293236, MDP0000293239, MDP0000293241, MDP0000293263, MDP0000293295, MDP0000293406, MDP0000293444, MDP0000293582, MDP0000293604, MDP0000293915, MDP0000293935, MDP0000293952, MDP0000293971, MDP0000293981, MDP0000294064, MDP0000294110, MDP0000294159, MDP0000294383, MDP0000294628, MDP0000294789, MDP0000294799, MDP0000294813, MDP0000294856,
MDP0000294967, MDP0000295137, MDP0000295241, MDP0000295297, MDP0000295316, MDP0000295370, MDP0000295432, MDP0000295546, MDP0000295590, MDP0000295621, MDP0000295664, MDP0000295749, MDP0000295812, MDP0000295825, MDP0000295848, MDP0000295886, MDP0000295931, MDP0000295960, MDP0000296018, MDP0000296180, MDP0000296331, MDP0000296410, MDP0000296560, MDP0000296631, MDP0000296741,
MDP0000296744, MDP0000296865, MDP0000296989, MDP0000297061, MDP0000297148, MDP0000297331, MDP0000297391, MDP0000297448, MDP0000297462, MDP0000297478, MDP0000297587, MDP0000297604, MDP0000297616, MDP0000297681, MDP0000297707, MDP0000297818, MDP0000297855, MDP0000297918, MDP0000298022, MDP0000298072, MDP0000298128, MDP0000298190, MDP0000298214, MDP0000298414, MDP0000298505,
MDP0000298512, MDP0000298646, MDP0000298660, MDP0000298810, MDP0000298913, MDP0000298959, MDP0000299064, MDP0000299077, MDP0000299182, MDP0000299304, MDP0000299365, MDP0000299473, MDP0000299484, MDP0000299506, MDP0000299555, MDP0000299568, MDP0000299616, MDP0000299639, MDP0000299720, MDP0000299795, MDP0000299806, MDP0000300035, MDP0000300058, MDP0000300146, MDP0000300163,
MDP0000300230, MDP0000300272, MDP0000300315, MDP0000300456, MDP0000300596, MDP0000300617, MDP0000300648, MDP0000300658, MDP0000300687, MDP0000300714, MDP0000300726, MDP0000300736, MDP0000300805, MDP0000300808, MDP0000300820, MDP0000300853, MDP0000300854, MDP0000300867, MDP0000300891, MDP0000300955, MDP0000301081, MDP0000301100, MDP0000301119, MDP0000301189, MDP0000301195,
MDP0000301418, MDP0000301464, MDP0000301545, MDP0000301606, MDP0000301638, MDP0000301675, MDP0000301787, MDP0000301909, MDP0000301925, MDP0000302187, MDP0000302224, MDP0000302240, MDP0000302260, MDP0000302297, MDP0000302311, MDP0000302442, MDP0000302456, MDP0000302499, MDP0000302506, MDP0000302512, MDP0000302574, MDP0000302597, MDP0000302604, MDP0000302630, MDP0000302677,
MDP0000302716, MDP0000302749, MDP0000302754, MDP0000302758, MDP0000302772, MDP0000302779, MDP0000303022, MDP0000303068, MDP0000303198, MDP0000303216, MDP0000303254, MDP0000303422, MDP0000303496, MDP0000303553, MDP0000303653, MDP0000303980, MDP0000303994, MDP0000304032, MDP0000304289, MDP0000304327, MDP0000304347, MDP0000304448, MDP0000304459, MDP0000304533, MDP0000304650,
MDP0000304843, MDP0000305238, MDP0000305245, MDP0000305261, MDP0000305349, MDP0000305502, MDP0000305556, MDP0000305617, MDP0000305714, MDP0000305756, MDP0000305805, MDP0000305922, MDP0000306017, MDP0000306032, MDP0000306035, MDP0000306123, MDP0000306332, MDP0000306344, MDP0000306381, MDP0000306441, MDP0000306494, MDP0000306634, MDP0000306653, MDP0000306656, MDP0000306669,
MDP0000306680, MDP0000306712, MDP0000306741, MDP0000306810, MDP0000307050, MDP0000307062, MDP0000307178, MDP0000307370, MDP0000307505, MDP0000307543, MDP0000307572, MDP0000307634, MDP0000307738, MDP0000307850, MDP0000308010, MDP0000308043, MDP0000308169, MDP0000308180, MDP0000308310, MDP0000308395, MDP0000308523, MDP0000308559, MDP0000308563, MDP0000308573, MDP0000308680,
MDP0000308771, MDP0000308779, MDP0000308798, MDP0000308820, MDP0000308837, MDP0000308847, MDP0000308938, MDP0000308997, MDP0000309160, MDP0000309183, MDP0000309186, MDP0000309194, MDP0000309283, MDP0000309291, MDP0000309356, MDP0000309445, MDP0000309484, MDP0000309533, MDP0000309575, MDP0000309593, MDP0000309747, MDP0000309775, MDP0000309881, MDP0000309915, MDP0000309916,
MDP0000309933, MDP0000309946, MDP0000310149, MDP0000310168, MDP0000310179, MDP0000310222, MDP0000310231, MDP0000310277, MDP0000310376, MDP0000310452, MDP0000310561, MDP0000310656, MDP0000310682, MDP0000310686, MDP0000310800, MDP0000310826, MDP0000310842, MDP0000310856, MDP0000310917, MDP0000311033, MDP0000311242, MDP0000311299, MDP0000311304, MDP0000311317, MDP0000311359,
MDP0000311512, MDP0000311595, MDP0000311617, MDP0000311681, MDP0000311776, MDP0000311782, MDP0000311848, MDP0000311857, MDP0000311990, MDP0000312017, MDP0000312022, MDP0000312037, MDP0000312054, MDP0000312090, MDP0000312091, MDP0000312093, MDP0000312239, MDP0000312405, MDP0000312601, MDP0000312606, MDP0000312660, MDP0000312765, MDP0000312767, MDP0000312903, MDP0000312944,
MDP0000312983, MDP0000312998, MDP0000313102, MDP0000313132, MDP0000313247, MDP0000313282, MDP0000313450, MDP0000313472, MDP0000313521, MDP0000313546, MDP0000313643, MDP0000313657, MDP0000313662, MDP0000313664, MDP0000313689, MDP0000313741, MDP0000313752, MDP0000313757, MDP0000314002, MDP0000314006, MDP0000314016, MDP0000314020, MDP0000314078, MDP0000314135, MDP0000314156,
MDP0000314160, MDP0000314207, MDP0000314214, MDP0000314244, MDP0000314272, MDP0000314346, MDP0000314364, MDP0000314536, MDP0000314565, MDP0000314587, MDP0000314606, MDP0000314632, MDP0000314635, MDP0000314765, MDP0000314884, MDP0000315022, MDP0000315075, MDP0000315100, MDP0000315265, MDP0000315402, MDP0000315496, MDP0000315531, MDP0000315666, MDP0000315773, MDP0000315783,
MDP0000315831, MDP0000315873, MDP0000316066, MDP0000316112, MDP0000316189, MDP0000316304, MDP0000316329, MDP0000316388, MDP0000316389, MDP0000316468, MDP0000316497, MDP0000316653, MDP0000316656, MDP0000316685, MDP0000316738, MDP0000316765, MDP0000316793, MDP0000316852, MDP0000317056, MDP0000317074, MDP0000317257, MDP0000317288, MDP0000317335, MDP0000317364, MDP0000317457,
MDP0000317572, MDP0000317596, MDP0000317620, MDP0000317633, MDP0000317703, MDP0000317971, MDP0000317975, MDP0000318035, MDP0000318055, MDP0000318069, MDP0000318167, MDP0000318218, MDP0000318244, MDP0000318276, MDP0000318306, MDP0000318427, MDP0000318455, MDP0000318499, MDP0000318547, MDP0000318588, MDP0000318654, MDP0000318717, MDP0000318763, MDP0000318861, MDP0000318888,
MDP0000318965, MDP0000318977, MDP0000319015, MDP0000319051, MDP0000319110, MDP0000319114, MDP0000319120, MDP0000319153, MDP0000319266, MDP0000319282, MDP0000319333, MDP0000319367, MDP0000319416, MDP0000319433, MDP0000319451, MDP0000319518, MDP0000319618, MDP0000319640, MDP0000319726, MDP0000319733, MDP0000319736, MDP0000319777, MDP0000319827, MDP0000319833, MDP0000319869,
MDP0000319871, MDP0000319874, MDP0000319897, MDP0000319964, MDP0000319973, MDP0000320002, MDP0000320062, MDP0000320084, MDP0000320090, MDP0000320151, MDP0000320200, MDP0000320239, MDP0000320263, MDP0000320341, MDP0000320348, MDP0000320398, MDP0000320429, MDP0000320494, MDP0000320511, MDP0000320589, MDP0000320719, MDP0000320796, MDP0000320799, MDP0000320809, MDP0000320859
